MapMan bin: Redox homeostasis > thiol-based redox regulation > thioredoxin reductase activities > ferredoxin-dependent thioredoxin reductase (FTR) complex > subunit alpha
Species: Oryza sativa ssp. japonica
Database: MapMan bin assignment (PLAZA 5.0)
Identifier: 10.4.1.2.1
Parent bin: Redox homeostasis > thiol-based redox regulation > thioredoxin reductase activities > ferredoxin-dependent thioredoxin reductase (FTR) complex

Genes assigned to this bin (2):
- LOC4330096 (ferredoxin-thioredoxin reductase, variable chain)
- LOC4336471 (ferredoxin-thioredoxin reductase, variable chain)
